# Phytohormone action > signalling peptides > NCRP (non-cysteine-rich-peptide) category > GLV/RGF/CLEL-peptide activity > RGF-precursor polypeptide

Organism: Citrus clementina
Source: MapMan bin assignment (PLAZA 5.0)

Genes assigned to this bin (5):
LOC18050002, LOC18044358, LOC18045191, Ciclev10026869m.g, LOC18054664

Identifier: 11.10.1.8.1
Parent bin: Phytohormone action > signalling peptides > NCRP (non-cysteine-rich-peptide) category > GLV/RGF/CLEL-peptide activity
